Phenylalanine, tyrosine and tryptophan biosynthesis in unclassified Bacteroides (metagenomic species pangenome msp_0485)
Subsystem of Gut microbiome atlas model msp_0485, a genome-scale metabolic model of unclassified Bacteroides (metagenomic species pangenome msp_0485). It holds 18 reactions.
The model file names no subsystems; reactions are grouped by the subsystem or pathway that their identifiers have in BiGG, VMH, KEGG or MetaCyc, so a group may be only a fragment of its pathway.

reaction | equation | compartment | EC | gene rule | PMID
L-Serine hydro-lyase (adding indoleglycerol-phosphate) | L-Serine + indol => H2O + L-Tryptophan | cytosol | 4.2.1.20 | - | -
L-Arogenate hydro-lyase (decarboxylating) | H+ + Pretyrosine => H2O + CO2 + L-Phenylalanine | cytosol | 4.2.1.51, 4.2.1.91 | - | -
Phosphoenolpyruvate:D-erythrose-4-phosphate | H2O + Phosphoenolpyruvate + D-Erythrose4-phosphate => Phosphate + H+ + DAHP | cytosol | 2.5.1.54, 4.1.2.15 | - | -
2-Dehydro-3-deoxy-D-arabino-heptonate 7-phosphate phosphate-lyase | DAHP => Phosphate + H+ + 5-Dehydroquinate | cytosol | 4.2.3.4, 4.6.1.3 | - | -
3-Dehydroquinate hydro-lyase | 5-Dehydroquinate => H2O + 3-Dehydroshikimate | cytosol | 4.2.1.10 | - | -
Shikimate:NADP+ 5-oxidoreductase | NADP + Shikimate <=> NADPH + H+ + 3-Dehydroshikimate | cytosol | 1.1.1.25, 1.1.1.282 | - | -
(1S,2R)-1-C-(indol-3-yl)glycerol 3-phosphate | Glyceraldehyde3-phosphate + indol => Indoleglycerol phosphate | cytosol | 4.1.2.8, 4.2.1.20 | - | -
ATP:shikimate 3-phosphotransferase | ATP + Shikimate => ADP + 3-phosphoshikimate | cytosol | 2.7.1.71 | - | -
Phosphoenolpyruvate:3-phosphoshikimate | Phosphoenolpyruvate + 3-phosphoshikimate <=> Phosphate + H+ + 5-O--1-Carboxyvinyl-3-phosphoshikimate | cytosol | 2.5.1.19 | - | -
5-O-(1-Carboxyvinyl)-3-phosphoshikimate phosphate-lyase | 5-O--1-Carboxyvinyl-3-phosphoshikimate => Phosphate + H+ + Chorismate | cytosol | 4.2.3.5 | - | -
Chorismate pyruvate-lyase (amino-accepting) | NH3 + Chorismate => H2O + Pyruvate + H+ + Anthranilate | cytosol | 4.1.3.27 | - | -
N-(5-Phospho-D-ribosyl)anthranilate:pyrophosphate | Anthranilate + PRPP => PPi + N-5-phosphoribosyl-anthranilate | cytosol | 2.4.2.18 | - | -
N-(5-Phospho-beta-D-ribosyl)anthranilate ketol-isomerase | N-5-phosphoribosyl-anthranilate <=> 1-(2-carboxyphenylamino)-1-deoxyribulose 5-phosphate | cytosol | 5.3.1.24 | - | -
1-(2-Carboxyphenylamino)-1-deoxy-D-ribulose-5-phosphate | H+ + 1-(2-carboxyphenylamino)-1-deoxyribulose 5-phosphate => H2O + CO2 + Indoleglycerol phosphate | cytosol | 4.1.1.48 | - | -
Chorismate pyruvate-lyase (amino-accepting) | L-Glutamine + Chorismate => Pyruvate + L-Glutamate + H+ + Anthranilate | cytosol | 4.1.3.27 | - | -
Chorismate pyruvatemutase | Chorismate => Prephenate | cytosol | 5.4.99.5 | - | -
Prephenate hydro-lyase (decarboxylating) | H+ + Prephenate => H2O + CO2 + Phenylpyruvate | cytosol | 4.2.1.51, 4.2.1.91 | - | -
Prephenate:NAD+ oxidoreductase(decarboxylating) | NAD + Prephenate => NADH + CO2 + p-hydroxyphenylpyruvate | cytosol | 1.3.1.12, 1.3.1.43, 1.3.1.52 | - | -